MapMan bin: RNA processing > organelle machinery > RNA modification > C-to-U RNA editing > PPR-type RNA editing factor activities > RNA editing factor (DYW7)
Species: Populus trichocarpa
Database: MapMan bin assignment (PLAZA 5.0)
Identifier: 16.11.3.3.4.32
Parent bin: RNA processing > organelle machinery > RNA modification > C-to-U RNA editing > PPR-type RNA editing factor activities

Genes assigned to this bin (1):
- LOC7479714 (jacalin-related lectin 3)
